MapMan bin: Protein modification > S-nitrosylation
Species: Populus trichocarpa
Database: MapMan bin assignment (PLAZA 5.0)
Identifier: 18.7
Parent bin: Protein modification
Child terms with annotated genes: Protein modification > S-nitrosylation > S-nitrosoglutathione reductase (GSNOR) (2); Protein modification > S-nitrosylation > protein-S-nitrosothiol reductase (TRX5) (3)

Protein modification > S-nitrosylation > S-nitrosoglutathione reductase (GSNOR) (2):
LOC7461480, LOC7464412

Protein modification > S-nitrosylation > protein-S-nitrosothiol reductase (TRX5) (3):
LOC7471930, LOC7493932, LOC7495515
